MapMan bin: Cell cycle organisation > mitosis and meiosis > sister chromatid separation > cohesin dissociation > centromeric cohesion protection factor (SGO)
Species: Erigeron canadensis
Database: MapMan bin assignment (PLAZA 5.0)
Identifier: 13.3.4.4.2
Parent bin: Cell cycle organisation > mitosis and meiosis > sister chromatid separation > cohesin dissociation

Genes assigned to this bin (4):
- ECA232G1997
- ECA233G0311
- ECA233G2466
- ECA236G2872
